Organism: Helicobacter heilmannii. Proteins placed by automatic annotation (unreviewed entries).

Member: 3-deoxy-8-phosphooctulonate synthase (EC 2.5.1.55). Genes: kdsA (HHE01_08520, A0A0K2XMK0)
  D-arabinose 5-phosphate + phosphoenolpyruvate + H2O = 3-deoxy-alpha-D-manno-2-octulosonate-8-phosphate + phosphate [RHEA:14053]

Pathway: lipopolysaccharide biosynthesis (bacterial outer membrane biogenesis) in Helicobacter heilmannii.
